Amino acid biosynthesis

Organism: Nymphaea colorata
Source: Plant Reactome R-NCO-5655122; GO: amino acid biosynthetic process (GO:0008652)

Inferred computationally, by protein orthology, from the curated rice pathway; names of forms and residue numbers follow that pathway's proteins.

Part of: Amino acid metabolism
Child pathways:
- Alanine biosynthesis III
- Beta-alanine biosynthesis I
- Beta-alanine biosynthesis II
- Beta-alanine biosynthesis III
- Beta-alanine betaine biosynthesis
- Arginine biosynthesis
- Arginine biosynthesis II (acetyl cycle)
- Arginine degradation
- Asparagine biosynthesis
- Asparagine biosynthesis III
- Aspartate biosynthesis I
- Canavanine biosynthesis
- Citrulline biosynthesis
- Cysteine biosynthesis I
- Glutamate biosynthesis I
- Glutamate biosynthesis IV
- Glutamate biosynthesis V
- Glutamine biosynthesis I
- Glycine biosynthesis I
- Histidine biosynthesis I
- Homocysteine biosynthesis
- Homoserine biosynthesis
- Isoleucine biosynthesis from threonine
- Leucine biosynthesis
- Lysine biosynthesis I
- Lysine biosynthesis II
- Lysine biosynthesis VI
- Methionine biosynthesis II
- Ornithine biosynthesis
- Phenylalanine biosynthesis I
- Tryptophan biosynthesis
- Proline biosynthesis I
- Proline biosynthesis V (from arginine)
- Threonine biosynthesis from homoserine
- Valine biosynthesis
- Chorismate biosynthesis
- Glycine betaine biosynthesis III

Members (sub-pathways included) (135): NC10G0045760, NC10G0065720, NC10G0066070, NC10G0163670, NC10G0164260, NC10G0164650, NC10G0165080, NC10G0165520, NC10G0248740, NC11G0015380, NC11G0117190, NC11G0121070, NC11G0121640, NC11G0121830, NC11G0138560, NC12G0038760, NC12G0094030, NC12G0183860, NC12G0184500, NC12G0185460, NC12G0185950, NC12G0186440, NC12G0187590, NC12G0188510, NC12G0249470, NC12G0250140, NC12G0250190, NC13G0028110, NC13G0028520, NC13G0029170, NC13G0195560, NC13G0195960, NC14G0013680, NC14G0013700, NC14G0175260, NC1G0017640, NC1G0105330, NC1G0106160, NC1G0106260, NC1G0106640, NC1G0108130, NC1G0108380, NC1G0111450, NC1G0128370, NC1G0130120, NC1G0132130, NC1G0132850, NC1G0133280, NC1G0134510, NC1G0134750, NC1G0135770, NC1G0148120, NC1G0178600, NC1G0178930, NC1G0180770, NC1G0259820, NC1G0260310, NC1G0306930, NC2G0004170, NC2G0008610, NC2G0009900, NC2G0010120, NC2G0034670, NC2G0035000, NC2G0035060, NC2G0035770, NC2G0035830, NC2G0035900, NC2G0036550, NC2G0037930, NC2G0042450, NC2G0054690, NC2G0055010, NC2G0055430, NC2G0055570, NC2G0190760, NC2G0294480, NC3G0202800, NC3G0204130, NC3G0204820, NC3G0204840, NC3G0205210, NC3G0205770, NC3G0206710, NC3G0221120, NC3G0225570, NC3G0228110, NC4G0019750, NC4G0021900, NC4G0030660, NC4G0047750, NC4G0052110, NC4G0150940, NC4G0236840, NC4G0238980, NC4G0238990, NC4G0240280, NC5G0048160, NC5G0183220, NC5G0251310, NC5G0261630, NC6G0156690, NC6G0252170, NC6G0252620, NC6G0253060, NC6G0256030, NC6G0257110, NC6G0258610, NC7G0139410, NC7G0235490, NC7G0236030, NC7G0236520, NC7G0278780, NC7G0301260, NC8G0099390, NC8G0124160, NC8G0124170, NC8G0125610, NC8G0210940, NC8G0210960, NC8G0211710, NC8G0212620, NC8G0212880, NC8G0214960, NC8G0215040, NC8G0217020, NC8G0218730, NC8G0299590, NC9G0170230, NC9G0170370, NC9G0171550, NC9G0172680, NC9G0273890, NC9G0275080, NC9G0276070